Bacteriochlorophyll biosynthesis in Hyella patelloides LEGE 07179

Class: Porphyrin-containing compound metabolism. Proteins placed by automatic annotation (unreviewed entries).

Member: ferredoxin:protochlorophyllide reductase (ATP-dependent) (EC 1.3.7.7). Genes: chlB (H1P_620036, A0A563W1L8)
  chlorophyllide a + oxidized 2[4Fe-4S]-[ferredoxin] + 2 ADP + 2 phosphate = protochlorophyllide a + reduced 2[4Fe-4S]-[ferredoxin] + 2 ATP + 2 H2O [RHEA:28202]
